Carbohydrate-active enzymes of one genome, by CAZy family (locus or protein name [GenBank protein]).
Glycoside Hydrolases (GH) in 14 proteins; GlycosylTransferases (GT) in 54 proteins; Carbohydrate Esterases (CE) in 2 proteins

GH3
  Plut_0125 [ABB23015.1]
  Plut_2055 [ABB24897.1]
GH8
  Plut_0993 [ABB23855.1]
GH13
  Plut_0452 [ABB23340.1]
  Plut_1176 [ABB24038.1]
  Plut_1717 [ABB24571.1]
  Plut_2029 [ABB24871.1]
  Plut_2030 [ABB24872.1]
GH23
  Plut_1004 [ABB23866.1]
  Plut_1174 [ABB24036.1]
GH65
  Plut_1264 [ABB24126.1]
  Plut_1312 [ABB24172.1]
GH171
  Plut_2008 [ABB24850.1]
  Plut_1185 [ABB24047.1]
GT1
  Plut_0454 [ABB23342.1]
GT2
  Plut_0169 [ABB23059.1]
  Plut_0242 [ABB23130.1]
  Plut_0429 [ABB23317.1]
  Plut_0464 [ABB23352.1]
  Plut_0546 [ABB23430.1]
  Plut_0769 [ABB23642.1]
  Plut_0770 [ABB23643.1]
  Plut_0910 [ABB23772.1]
  Plut_0982 [ABB23844.1]
  Plut_0992 [ABB23854.1]
  Plut_1236 [ABB24098.1]
  Plut_1368 [ABB24227.1]
  Plut_1376 [ABB24235.1]
  Plut_1378 [ABB24237.1]
  Plut_1798 [ABB24652.1]
  Plut_1799 [ABB24653.1]
  Plut_1845 [ABB24696.1]
  Plut_1853 [ABB24704.1]
  Plut_1974 [ABB24816.1]
GT4
  Plut_0168 [ABB23058.1]
  Plut_0171 [ABB23061.1]
  Plut_0304 [ABB23192.1]
  Plut_0365 [ABB23253.1]
  Plut_0552 [ABB23436.1]
  Plut_0772 [ABB23645.1]
  Plut_0774 [ABB23647.1]
  Plut_0775 [ABB23648.1]
  Plut_1263 [ABB24125.1]
  Plut_1372 [ABB24231.1]
  Plut_1377 [ABB24236.1]
  Plut_1382 [ABB24241.1]
  Plut_1801 [ABB24655.1]
  Plut_1846 [ABB24697.1]
  Plut_1862 [ABB24710.1]
GT5
  Plut_0220 [ABB23108.1]
GT9
  Plut_0112 [ABB23002.1]
  Plut_1791 [ABB24645.1]
  Plut_1794 [ABB24648.1]
  Plut_1796 [ABB24650.1]
  Plut_1800 [ABB24654.1]
GT19
  Plut_1739 [ABB24593.1]
GT25
  Plut_1381 [ABB24240.1]
GT26
  Plut_1386 [ABB24245.1]
GT28
  Plut_2110 [ABB24952.1]
GT30
  Plut_0586 [ABB23469.1]
GT35
  Plut_1595 [ABB24449.1]
GT51
  Plut_1945 [ABB24787.1]
  Plut_1979 [ABB24821.1]
GT83
  Plut_1792 [ABB24646.1]
GT119
  Plut_1730 [ABB24584.1]
  Plut_2111 [ABB24953.1]
GT121
  Plut_1804 [ABB24658.1]
GTnc
  Plut_1851 [ABB24702.1]
CE11
  Plut_1640 [ABB24494.1]
CE14
  Plut_1419 [ABB24278.1]

Name of this entry: Pelodictyon luteolum DSM 273.